Organism: Sphingobium cupriresistens LL01. Proteins placed by automatic annotation (unreviewed entries).

Sub-pathway: L-seryl-tRNA(Sec) from L-serine and tRNA(Sec)
Step 1 of 1: serine--tRNA ligase (EC 6.1.1.11). Genes: serS (V473_05495, A0A0J7Y2J6)
  tRNA(Ser) + L-serine + ATP = L-seryl-tRNA(Ser) + AMP + diphosphate + H(+) [RHEA:12292]
  tRNA(Sec) + L-serine + ATP = L-seryl-tRNA(Sec) + AMP + diphosphate + H(+) [RHEA:42580]

Pathway: selenocysteinyl-tRNA(Sec) biosynthesis (aminoacyl-trna biosynthesis) in Sphingobium cupriresistens LL01.
